Fatty acids biosynthesis in Marnyiella aurantia CX-624

Genome GCF_014041915.1 (Bacteroidota); 15 of 15 orthologous groups present.

- AccA, Acetyl-CoA carboxylase alpha subunit (COG0825; EC 6.4.1.2): H1R16_RS06240 (WP_181887863.1, 318 aa)
  hydrogencarbonate + acetyl-CoA + ATP = malonyl-CoA + ADP + phosphate + H(+)
- AccB, Biotin carboxyl carrier protein (COG0511): H1R16_RS06180 (WP_181887853.1, 160 aa)
- AccC, Biotin carboxylase (COG0439; EC 6.3.4.14): H1R16_RS04150 (WP_181887552.1, 394 aa), H1R16_RS10785 (WP_181886542.1, 403 aa)
  N(6)-biotinyl-L-lysyl-[protein] + hydrogencarbonate + ATP = N(6)-carboxybiotinyl-L-lysyl-[protein] + ADP + phosphate + H(+)
- AccD, Acetyl-CoA carboxylase beta subunit (COG0777; EC 6.4.1.2): H1R16_RS07300 (WP_181887229.1, 283 aa)
  hydrogencarbonate + acetyl-CoA + ATP = malonyl-CoA + ADP + phosphate + H(+)
- FabD, Malonyl CoA-acyl carrier protein transacylase (COG0331; EC 2.3.1.39): H1R16_RS08820 (WP_181886944.1, 288 aa)
  holo-[ACP] + malonyl-CoA = malonyl-[ACP] + CoA
- FabH, 3-oxoacyl-[acyl-carrier-protein] synthase III (COG0332; EC 2.3.1.41;EC 2.3.1.180): H1R16_RS00170 (WP_181886246.1, 340 aa), H1R16_RS06615 (WP_181887352.1, 379 aa), H1R16_RS12055 (WP_181886300.1, 355 aa)
  a fatty acyl-[ACP] + malonyl-[ACP] + H(+) = a 3-oxoacyl-[ACP] + holo-[ACP] + CO2; malonyl-[ACP] + acetyl-CoA + H(+) = 3-oxobutanoyl-[ACP] + CO2 + CoA
- FabG, 3-oxoacyl-[acyl-carrier-protein] reductase (COG1028; EC 1.1.1.100): H1R16_RS00500 (WP_181886184.1, 285 aa), H1R16_RS02555 (WP_181885810.1, 251 aa), H1R16_RS06745 (WP_181887332.1, 243 aa), H1R16_RS07460 (WP_181887201.1, 247 aa), H1R16_RS09440 (WP_181886835.1, 292 aa)
  a (3R)-hydroxyacyl-[ACP] + NADP(+) = a 3-oxoacyl-[ACP] + NADPH + H(+)
- FabA, 3-hydroxymyristoyl/3-hydroxydecanoyl-[acyl carrier protein] dehydratase (COG0764; EC 4.2.1.59): H1R16_RS06705 (WP_181887340.1, 123 aa), H1R16_RS11085 (WP_181886484.1, 465 aa)
  a (3R)-hydroxyacyl-[ACP] = a (2E)-enoyl-[ACP] + H2O
- FabI, Enoyl-[acyl-carrier-protein] reductase (COG0623; EC 1.3.1.9): H1R16_RS10935 (WP_181886513.1, 273 aa)
  a 2,3-saturated acyl-[ACP] + NAD(+) = a (2E)-enoyl-[ACP] + NADH + H(+)
- FabB, 3-oxoacyl-[acyl-carrier-protein] synthase (COG0304; EC 2.3.1.41): H1R16_RS05650 (WP_181887959.1, 414 aa), H1R16_RS06665 (WP_181887344.1, 379 aa), H1R16_RS06680 (WP_181887343.1, 398 aa), H1R16_RS06685 (WP_181887342.1, 354 aa), H1R16_RS06740 (WP_181887333.1, 407 aa)
  a fatty acyl-[ACP] + malonyl-[ACP] + H(+) = a 3-oxoacyl-[ACP] + holo-[ACP] + CO2
- PaaJ, Acetyl-CoA acetyltransferase (COG0183; EC 2.3.1.9): H1R16_RS00800 (WP_181886129.1, 392 aa), H1R16_RS11120 (WP_181886477.1, 405 aa), H1R16_RS11870 (WP_181886334.1, 393 aa)
  2 acetyl-CoA = acetoacetyl-CoA + CoA
- FadB, 3-hydroxyacyl-CoA dehydrogenase (COG1250; EC 1.1.1.35): H1R16_RS00405 (WP_181886201.1, 297 aa), H1R16_RS00810 (WP_181886127.1, 797 aa), H1R16_RS09510 (WP_181886821.1, 377 aa)
  a (3S)-3-hydroxyacyl-CoA + NAD(+) = a 3-oxoacyl-CoA + NADH + H(+)
- CaiD, Enoyl-CoA hydratase/carnithine racemase (COG1024; EC 4.2.1.17;EC 4.2.1.149): H1R16_RS00810 (WP_181886127.1, 797 aa), H1R16_RS06830 (WP_181887316.1, 255 aa), H1R16_RS09505 (WP_181886822.1, 268 aa), H1R16_RS09540 (WP_181886816.1, 255 aa)
  (1) a 4-saturated-(3S)-3-hydroxyacyl-CoA = a (3E)-enoyl-CoA + H2O. (2) a (3S)-3-hydroxyacyl-CoA = a (2E)-enoyl-CoA + H2O; (R)-carnitinyl-CoA = crotonobetainyl-CoA + H2O
- CaiA, Acyl-CoA dehydrogenase (COG1960; EC 1.3.99.-): H1R16_RS00790 (WP_181886131.1, 592 aa), H1R16_RS01875 (WP_181885929.1, 379 aa), H1R16_RS03485 (WP_181887425.1, 380 aa), H1R16_RS10925 (WP_181886515.1, 393 aa)
- AcpP, Acyl carrier protein (COG0236): H1R16_RS04135 (WP_181887549.1, 74 aa), H1R16_RS06675 (WP_181887388.1, 85 aa), H1R16_RS06735 (WP_181887334.1, 86 aa)
